MapMan bin: Protein biosynthesis > ribosome biogenesis > large ribosomal subunit (LSU) > LSU proteome > component RPL4
Species: Chara braunii
Database: MapMan bin assignment (PLAZA 5.0)
Identifier: 17.1.2.1.2
Parent bin: Protein biosynthesis > ribosome biogenesis > large ribosomal subunit (LSU) > LSU proteome

Genes assigned to this bin (1):
- CBR_g21131
